# Itfg2
Organism: Mus musculus (translated from human by orthology)
Evidence: text mining, prediction, high-throughput screens or automatic expansion of pathway diagrams; not curated as such by hand
Identifier: Q91WI7
Protein name: KICSTOR complex protein ITFG2

Text-mined or predicted regulation:
1. Hif1a (Hypoxia-inducible factor 1-alpha) regulates transcription of Itfg2 [HTRIdb, PAZAR, DoRothEA confidence D; PMID 19828020]
2. Transcription factors without a cited paper, each regulates transcription of Itfg2: Cebpa, E2f4, Egr1, Ets1, Fos, Foxp1, Hnf4a, Mitf, Stat1 [PAZAR, DoRothEA confidence D]; Ctcf [ARACNe-GTEx, PAZAR, DoRothEA confidence D]; Max [ENCODE-proximal]; Rfx1 [JASPAR, ReMap, DoRothEA confidence C]; Spi1 [HOCOMOCO, PAZAR, DoRothEA confidence C]